Selenocysteinyl-tRNA(Sec) biosynthesis in Thermomonospora curvata DSM 43183

Class: Aminoacyl-tRNA biosynthesis. Proteins placed by automatic annotation (unreviewed entries).

Sub-pathway: L-seryl-tRNA(Sec) from L-serine and tRNA(Sec)
Step 1 of 1: serine--tRNA ligase (EC 6.1.1.11). Genes: serS (Tcur_0123, D1AEB4)
  tRNA(Ser) + L-serine + ATP = L-seryl-tRNA(Ser) + AMP + diphosphate + H(+) [RHEA:12292]
  tRNA(Sec) + L-serine + ATP = L-seryl-tRNA(Sec) + AMP + diphosphate + H(+) [RHEA:42580]
